A KEGG organism pathway
Organism: Prosthecochloris sp. GSB1 (Prokaryotes > Bacteria > Chlorobiota > Prosthecochloris)
The steps and any description are KEGG's general ones. This genome's genes are matched to them by orthology.

Reaction sequence 1
1) Pantothenate => D-4'-Phosphopantothenate. ATP + Pantothenate <=> ADP + D-4'-Phosphopantothenate (R03018, EC 2.7.1.33). Catalysed by type III pantothenate kinase: CHL67_03685.
2) D-4'-Phosphopantothenate => (R)-4'-Phosphopantothenoyl-L-cysteine. CTP + D-4'-Phosphopantothenate + L-Cysteine <=> CMP + Diphosphate + (R)-4'-Phosphopantothenoyl-L-cysteine (R04231, EC 6.3.2.5). Catalysed by phosphopantothenoylcysteine decarboxylase / phosphopantothenate---cysteine ligase: coaBC (CHL67_01800).
3) (R)-4'-Phosphopantothenoyl-L-cysteine => Pantetheine 4'-phosphate. (R)-4'-Phosphopantothenoyl-L-cysteine <=> Pantetheine 4'-phosphate + CO2 (R03269, EC 4.1.1.36). Catalysed by phosphopantothenoylcysteine decarboxylase / phosphopantothenate---cysteine ligase: coaBC.
4) Pantetheine 4'-phosphate <=> Dephospho-CoA. ATP + Pantetheine 4'-phosphate <=> Diphosphate + Dephospho-CoA (R03035, EC 2.7.7.3). Catalysed by pantetheine-phosphate adenylyltransferase: CHL67_04610.
5) Dephospho-CoA => CoA. ATP + Dephospho-CoA <=> ADP + CoA (R00130, EC 2.7.1.24). Catalysed by dephospho-CoA kinase: CHL67_05405.

Reaction sequence 2 (genes listed for only part of it)
1) L-Valine <=> 3-Methyl-2-oxobutanoic acid. L-Valine + 2-Oxoglutarate <=> 3-Methyl-2-oxobutanoic acid + L-Glutamate (R01214, EC 2.6.1.42). Catalysed by branched-chain amino acid aminotransferase: CHL67_08950.
2) 3-Methyl-2-oxobutanoic acid => 2-Dehydropantoate. 5,10-Methylenetetrahydrofolate + 3-Methyl-2-oxobutanoic acid + H2O <=> Tetrahydrofolate + 2-Dehydropantoate (R01226, EC 2.1.2.11). Catalysed by 3-methyl-2-oxobutanoate hydroxymethyltransferase: panB (CHL67_04040).
3) 2-Dehydropantoate <=> (R)-Pantoate. Reaction R02472. No gene is listed for this step.
4) New starting compound: L-Aspartate => beta-Alanine. L-Aspartate <=> beta-Alanine + CO2 (R00489, EC 4.1.1.11). Catalysed by aspartate 1-decarboxylase: CHL67_02105.
5) (R)-Pantoate + beta-Alanine => Pantothenate. ATP + (R)-Pantoate + beta-Alanine <=> AMP + Diphosphate + Pantothenate (R02473, EC 6.3.2.1). Catalysed by pantoate--beta-alanine ligase: CHL67_09145.

Further reactions
- 3-Aminopropanal => beta-Alanine. 3-Aminopropanal + NAD+ + H2O <=> beta-Alanine + NADH + H+ (R00904, EC 1.2.1.3). Catalysed by aldehyde dehydrogenase (NAD+): CHL67_08365, CHL67_10200.
- CoA + Apo-[acyl-carrier protein] => Acyl-carrier protein + Adenosine 3',5'-bisphosphate. CoA + Apo-[acyl-carrier protein] <=> Adenosine 3',5'-bisphosphate + Acyl-carrier protein (R01625, EC 2.7.8.7). Catalysed by holo-[acyl-carrier protein] synthase: acpS (CHL67_01095).
- Pyruvate => (S)-2-Acetolactate. (S)-2-Acetolactate + CO2 <=> 2 Pyruvate (R00226, EC 2.2.1.6). Catalysed by acetolactate synthase I/II/III large subunit: ilvB (CHL67_07675); acetolactate synthase I/III small subunit: CHL67_07680.
- (S)-2-Acetolactate => (R)-2,3-Dihydroxy-3-methylbutanoate. (R)-2,3-Dihydroxy-3-methylbutanoate + NADP+ <=> (S)-2-Acetolactate + NADPH + H+ (R04439, EC 1.1.1.86). Catalysed by ketol-acid reductoisomerase: CHL67_07685.
- (R)-2,3-Dihydroxy-3-methylbutanoate => 3-Methyl-2-oxobutanoic acid. (R)-2,3-Dihydroxy-3-methylbutanoate <=> 3-Methyl-2-oxobutanoic acid + H2O (R04441, EC 4.2.1.9). Catalysed by dihydroxy-acid dehydratase: ilvD (CHL67_07670).
- Pantetheine => Pantetheine 4'-phosphate. ATP + Pantetheine <=> ADP + Pantetheine 4'-phosphate (R02971, EC 2.7.1.33). Catalysed by type III pantothenate kinase: CHL67_03685.
- N-((R)-Pantothenoyl)-L-cysteine => (R)-4'-Phosphopantothenoyl-L-cysteine. ATP + N-((R)-Pantothenoyl)-L-cysteine <=> ADP + (R)-4'-Phosphopantothenoyl-L-cysteine (R04391, EC 2.7.1.33). Catalysed by type III pantothenate kinase: CHL67_03685.

Name of this pathway: Pantothenate and CoA biosynthesis - Prosthecochloris sp. GSB1
KEGG pathway pros00770
Class: Metabolism > Metabolism of cofactors and vitamins

Modules complete in this genome
- Valine/isoleucine biosynthesis, pyruvate => valine / 2-oxobutanoate => isoleucine (M00019)
- Coenzyme A biosynthesis, pantothenate => CoA (M00120)
